Organism: Mus musculus (translated from human by orthology)

Regulation collected from pathway and interaction resources:
Signalling regulators without a cited paper, each activates [this gene product]: Rxra, Rxrb, Rxrg [Wang]
Hnf4a (Hepatocyte nuclear factor 4-alpha) induces transcription of [this gene product] [ExTRI, GEREDB, NTNU.Curated, PAZAR, SIGNOR, DoRothEA confidence D; PMID 14612449, 14654354, 15134337, 18805788, 19740748]
Foxo1 (Forkhead box protein O1) represses transcription of [this gene product] [ExTRI, NTNU.Curated, SIGNOR; PMID 17317782, 18805788, 19740748]
Hif1a (Hypoxia-inducible factor 1-alpha) induces transcription of [this gene product] [ExTRI, NTNU.Curated; PMID 14612449, 15134337]
Ar (Androgen receptor) regulates transcription of [this gene product] [HTRIdb; PMID 20610535]
Esrra (Steroid hormone receptor ERR1) represses transcription of [this gene product] [ExTRI, NTNU.Curated; PMID 16267049]
Foxp3 (Forkhead box protein P3) regulates transcription of [this gene product] [HTRIdb; PMID 20554955]
Neurod1 (Neurogenic differentiation factor 1) induces transcription of [this gene product] [ExTRI, KEGG; PMID 12540614]
Ppara (Peroxisome proliferator-activated receptor alpha) induces transcription of [this gene product] [ExTRI, NTNU.Curated; PMID 15232616]
Rxra (Retinoic acid receptor RXR-alpha) induces transcription of [this gene product] [ExTRI, NTNU.Curated; PMID 11872666]
Srebf1 (Sterol regulatory element-binding protein 1) induces transcription of [this gene product] [ExTRI, NTNU.Curated; PMID 16380121]
Usf2 (Upstream stimulatory factor 2) induces transcription of [this gene product] [ExTRI, NTNU.Curated; PMID 15134337]
Transcription factors without a cited paper, each regulates transcription of [this gene product]: Stat1 [KEGG, PAZAR, DoRothEA confidence D]
Binding partners, no direction known: Nkx2-2 [KEGG]; Nr4a1 [InnateDB, Lit-BM-17; PMID 21988832]; Pax6 [KEGG]

Target: Gk
Identifier: Q64516
Protein name: Glycerol kinase